# Carbohydrate metabolism > starch metabolism > granule initiation > initiation factor (PTST2)

Organism: Solanum lycopersicum
Source: MapMan bin assignment (PLAZA 5.0)

Genes assigned to this bin (2):
- Solyc01g010470.2
- LOC101254994 (protein PTST homolog 2, chloroplastic)

Identifier: 3.2.1.1
Parent bin: Carbohydrate metabolism > starch metabolism > granule initiation
